One subsystem of AGORA2 Proteus mirabilis CYPM1, a genome-scale metabolic model of Proteus mirabilis CYPM1, version 2.01: 183 reactions and 31 genes (part 1 of 2).
Reactions are grouped by the subsystem they have in other AGORA2 strains.

1. 14-methyl-hexa-decanoyl-ACP[acyl-carrier-protein] transferase, EC 2.3.1.180
   14-methyl-hexa-decanoyl-ACP + CoA ⇌ acyl carrier protein + fa12coa,Anteiso-C17:0 CoA Anteisoheptadecanoyl-CoA  (cytoplasm)
   Genes: Proteus_mirabilis_CYPM1__.RAST.CDS.3283 or Proteus_mirabilis_CYPM1__.RAST.CDS.1386

2. 2-methylbutanoyl-CoA[acyl-carrier-protein] transferase, EC 2.3.1.180
   2-methylbutanoyl-CoA(4-) + acyl carrier protein ⇌ 2-methylbutanoyl-ACP,2-methylbutyryl-ACP + CoA  (cytoplasm)
   Genes: Proteus_mirabilis_CYPM1__.RAST.CDS.1386 or Proteus_mirabilis_CYPM1__.RAST.CDS.3283

3. 12-methyl-tetra-decanoyl-ACP[acyl-carrier-protein] transferase, EC 2.3.1.180
   12-methyl-tetra-decanoyl-ACP + CoA ⇌ acyl carrier protein + fa4coa,Anteiso-C15:0 CoA Anteisopentadecanoyl-CoA  (cytoplasm)
   Genes: Proteus_mirabilis_CYPM1__.RAST.CDS.1386 or Proteus_mirabilis_CYPM1__.RAST.CDS.3283

4. 2-methylpropionyl-CoA[acyl-carrier-protein] transferase, EC 2.3.1.180
   acyl carrier protein + isobutyryl-CoA(4-) ⇌ 2-methylpropionyl-ACP,isobutyryl-ACP + CoA  (cytoplasm)
   Genes: Proteus_mirabilis_CYPM1__.RAST.CDS.3283 or Proteus_mirabilis_CYPM1__.RAST.CDS.1386

5. 14-methyl-pentadecanoyl-ACP[acyl-carrier-protein] transferase, EC 2.3.1.180
   14-methyl-pentadecanoyl-ACP + CoA ⇌ acyl carrier protein + fa6coa,Iso-C16:0 CoA Isohexadecanoyl-CoA  (cytoplasm)
   Genes: Proteus_mirabilis_CYPM1__.RAST.CDS.1386 or Proteus_mirabilis_CYPM1__.RAST.CDS.3283

6. 15-methyl-hexa-decanoyl-ACP[acyl-carrier-protein] transferase, EC 2.3.1.180
   15-methyl-hexa-decanoyl-ACP + CoA ⇌ acyl carrier protein + fa11coa, Iso-C17:0 CoA Isoheptadecanoyl-CoA  (cytoplasm)
   Genes: Proteus_mirabilis_CYPM1__.RAST.CDS.3283 or Proteus_mirabilis_CYPM1__.RAST.CDS.1386

7. 13-methyl-tetra-decanoyl-ACP[acyl-carrier-protein] transferase, EC 2.3.1.180
   13-methyl-tetra-decanoyl-ACP + CoA ⇌ acyl carrier protein + fa3coa,Iso-C15:0 CoA Isopentadecanoyl-CoA  (cytoplasm)
   Genes: Proteus_mirabilis_CYPM1__.RAST.CDS.3283 or Proteus_mirabilis_CYPM1__.RAST.CDS.1386

8. 12-methyl-tridecanoyl-ACP[acyl-carrier-protein] transferase, EC 2.3.1.180
   12-methyl-tridecanoyl-ACP + CoA ⇌ acyl carrier protein + fa1coa,Iso-C14:0 CoA Isotetradecanoyl-CoA  (cytoplasm)
   Genes: Proteus_mirabilis_CYPM1__.RAST.CDS.1386 or Proteus_mirabilis_CYPM1__.RAST.CDS.3283

9. 3-methylbutanoyl-CoA[acyl-carrier-protein] transferase, EC 2.3.1.180
   acyl carrier protein + Isovaleryl-CoA ⇌ 3-methylbutanoyl-ACP,isovaleryl-ACP + CoA  (cytoplasm)
   Genes: Proteus_mirabilis_CYPM1__.RAST.CDS.1386 or Proteus_mirabilis_CYPM1__.RAST.CDS.3283

10. hexadecanoyl-ACP[acyl-carrier-protein] transferase, EC 2.3.1.180
   CoA + Palmitoyl-ACP (n-C16:0ACP) ⇌ acyl carrier protein + Palmitoyl-CoA (n-C16:0CoA)  (cytoplasm)
   Genes: Proteus_mirabilis_CYPM1__.RAST.CDS.3283 or Proteus_mirabilis_CYPM1__.RAST.CDS.1386

11. stearyl-ACP[acyl-carrier-protein] transferase, EC 2.3.1.180
   CoA + Octadecanoyl-ACP (n-C18:0ACP) ⇌ acyl carrier protein + Stearoyl-CoA (n-C18:0CoA)  (cytoplasm)
   Genes: Proteus_mirabilis_CYPM1__.RAST.CDS.1386 or Proteus_mirabilis_CYPM1__.RAST.CDS.3283

12. tetradecanoyl-ACP[acyl-carrier-protein] transferase, EC 2.3.1.180
   CoA + Myristoyl-ACP (n-C14:0ACP) ⇌ acyl carrier protein + Tetradecanoyl-CoA (n-C14:0CoA)  (cytoplasm)
   Genes: Proteus_mirabilis_CYPM1__.RAST.CDS.1386 or Proteus_mirabilis_CYPM1__.RAST.CDS.3283

13. myristoyl-1-acylglycerol-3-phosphate O-acyltransferase, EC 2.3.1.51
   1-tetradecanoyl-sn-glycerol 3-phosphate + Tetradecanoyl-CoA (n-C14:0CoA) → CoA + 1,2-ditetradecanoyl-sn-glycerol 3-phosphate  (cytoplasm)
   Genes: Proteus_mirabilis_CYPM1__.RAST.CDS.2848 or Proteus_mirabilis_CYPM1__.RAST.CDS.2692

14. CDP-diacylglycerol synthetase (n-C14:0), EC 2.7.7.41
   CTP + H+ + 1,2-ditetradecanoyl-sn-glycerol 3-phosphate → CDP-1,2-ditetradecanoylglycerol + Diphosphate  (cytoplasm)
   Genes: Proteus_mirabilis_CYPM1__.RAST.CDS.2780 or Proteus_mirabilis_CYPM1__.RAST.CDS.2693

15. Phosphatidylglycerol synthase (n-C14:0), EC 2.7.8.5
   CDP-1,2-ditetradecanoylglycerol + Glycerol 3-phosphate → CMP + H+ + Phosphatidylglycerophosphate (ditetradecanoyl, n-C14:0)  (cytoplasm)
   Genes: Proteus_mirabilis_CYPM1__.RAST.CDS.2691 or Proteus_mirabilis_CYPM1__.RAST.CDS.1984

16. phosphatidylglycerol phosphate phosphatase (n-C14:0), EC 3.1.3.27
   H2O + Phosphatidylglycerophosphate (ditetradecanoyl, n-C14:0) → Phosphatidylglycerol (ditetradecanoyl, n-C14:0) + phosphate  (cytoplasm)
   Genes: Proteus_mirabilis_CYPM1__.RAST.CDS.1780

17. myristoyl-cardiolipin synthase, EC 2.7.8.-
   2 Phosphatidylglycerol (ditetradecanoyl, n-C14:0) ⇌ cardiolipin (tetratetradecanoyl, n-C14:0) + Glycerol  (cytoplasm)
   Genes: Proteus_mirabilis_CYPM1__.RAST.CDS.1818

18. palmitoyl-cardiolipin synthase, EC 2.7.8.-
   2 Phosphatidylglycerol (dihexadecanoyl, n-C16:0) ⇌ cardiolipin (tetrahexadecanoyl, n-C16:0) + Glycerol  (cytoplasm)
   Genes: Proteus_mirabilis_CYPM1__.RAST.CDS.1818

19. stearoyl-cardiolipin synthase, EC 2.7.8.-
   2 Phosphatidylglycerol (dioctadecanoyl, n-C18:0) ⇌ cardiolipin (tetraoctadecanoyl, n-C18:0) + Glycerol  (cytoplasm)
   Genes: Proteus_mirabilis_CYPM1__.RAST.CDS.1818

20. anteisopentadecanoyl-cardiolipin synthase, EC 2.7.8.-
   2 Phosphatidylglycerol (12-methyl-tetradecanoyl, anteiso-C15) ⇌ cardiolipin (12-methyl-tetradecanoyl, anteiso-C15) + Glycerol  (cytoplasm)
   Genes: Proteus_mirabilis_CYPM1__.RAST.CDS.1818

21. anteisoheptadecanoyl-cardiolipin synthase, EC 2.7.8.-
   2 Phosphatidylglycerol (14-methyl-hexadecanoyl, anteiso-C17) ⇌ cardiolipin (14-methyl-hexadecanoyl, anteiso-C17) + Glycerol  (cytoplasm)
   Genes: Proteus_mirabilis_CYPM1__.RAST.CDS.1818

22. isotetradecanoyl-cardiolipin synthase, EC 2.7.8.-
   2 Phosphatidylglycerol (12-methyltridecanoyl, iso-C14) ⇌ cardiolipin (12-methyl-tridecanoyl, iso-C14) + Glycerol  (cytoplasm)
   Genes: Proteus_mirabilis_CYPM1__.RAST.CDS.1818

23. isopentadecanoyl-cardiolipin synthase, EC 2.7.8.-
   2 Phosphatidylglycerol (13-methyltetradecanoyl, iso-C15) ⇌ cardiolipin (13-methyl-tetradecanoyl, iso-C15) + Glycerol  (cytoplasm)
   Genes: Proteus_mirabilis_CYPM1__.RAST.CDS.1818

24. isohexadecanoyl-cardiolipin synthase, EC 2.7.8.-
   2 Phosphatidylglycerol (14-methylpentadecanoyl, iso-C16) ⇌ cardiolipin (14-methyl-pentadecanoyl, iso-C16) + Glycerol  (cytoplasm)
   Genes: Proteus_mirabilis_CYPM1__.RAST.CDS.1818

25. isoheptadecanoyl-cardiolipin synthase, EC 2.7.8.-
   2 Phosphatidylglycerol (15-methyl-hexadecanoyl, iso-C17) ⇌ cardiolipin (15-methyl-hexadecanoyl, iso-C17) + Glycerol  (cytoplasm)
   Genes: Proteus_mirabilis_CYPM1__.RAST.CDS.1818

26. Glycerol dehydrogenase, EC 1.1.1.6
   Glycerol + NAD+ → glycerone + H+ + NADH  (cytoplasm)
   Genes: Proteus_mirabilis_CYPM1__.RAST.CDS.3146 or Proteus_mirabilis_CYPM1__.RAST.CDS.439

27. dihydroxyacetone kinase, EC 2.7.1.29
   ATP + glycerone → ADP + Dihydroxyacetone phosphate + H+  (cytoplasm)
   Genes: Proteus_mirabilis_CYPM1__.RAST.CDS.1692 or Proteus_mirabilis_CYPM1__.RAST.CDS.1691

28. Alkaline Phosphatase, EC 3.1.3.1
   Dihydroxyacetone phosphate + H2O → glycerone + phosphate  (cytoplasm)
   Genes: Proteus_mirabilis_CYPM1__.RAST.CDS.2951 or Proteus_mirabilis_CYPM1__.RAST.CDS.573

29. Glycerol-3-Phosphate Dehydrogenase (NAD), EC 1.1.1.94
   Glycerol 3-phosphate + NAD+ ⇌ Dihydroxyacetone phosphate + H+ + NADH  (cytoplasm)
   Genes: Proteus_mirabilis_CYPM1__.RAST.CDS.57

30. Glycerol Kinase, EC 2.7.1.30
   ATP + Glycerol → ADP + Glycerol 3-phosphate + H+  (cytoplasm)
   Genes: Proteus_mirabilis_CYPM1__.RAST.CDS.84

31. glycerol-3-phosphate acyltransferase (C12:0), EC 2.3.1.15
   Dodecanoyl-ACP (n-C12:0ACP) + Glycerol 3-phosphate → 1-acyl-sn-glycerol 3-phosphate(2-) + acyl carrier protein  (cytoplasm)
   Genes: Proteus_mirabilis_CYPM1__.RAST.CDS.3129 or (Proteus_mirabilis_CYPM1__.RAST.CDS.2869 and Proteus_mirabilis_CYPM1__.RAST.CDS.1384)

32. 1-tetradecanoyl-sn-glycerol 3-phosphate O-acyltransferase (n-C12:0), EC 2.3.1.51
   1-acyl-sn-glycerol 3-phosphate(2-) + Dodecanoyl-ACP (n-C12:0ACP) → acyl carrier protein + 1,2-didodecanoyl-sn-glycerol 3-phosphate  (cytoplasm)
   Genes: Proteus_mirabilis_CYPM1__.RAST.CDS.2692 or Proteus_mirabilis_CYPM1__.RAST.CDS.2848

33. CDP-diacylglycerol synthetase (n-C12:0), EC 2.7.7.41
   CTP + H+ + 1,2-didodecanoyl-sn-glycerol 3-phosphate → CDP-1,2-didodecanoylglycerol + Diphosphate  (cytoplasm)
   Genes: Proteus_mirabilis_CYPM1__.RAST.CDS.2693 or Proteus_mirabilis_CYPM1__.RAST.CDS.2780

34. Phosphatidylglycerol synthase (n-C12:0), EC 2.7.8.5
   CDP-1,2-didodecanoylglycerol + Glycerol 3-phosphate → CMP + H+ + Phosphatidylglycerophosphate (didodecanoyl, n-C12:0)  (cytoplasm)
   Genes: Proteus_mirabilis_CYPM1__.RAST.CDS.2691 or Proteus_mirabilis_CYPM1__.RAST.CDS.1984

35. phosphatidylglycerol phosphate phosphatase (n-C14:0), EC 3.1.3.27
   H2O + Phosphatidylglycerophosphate (didodecanoyl, n-C12:0) → Phosphatidylglycerol (didodecanoyl, n-C12:0) + phosphate  (cytoplasm)
   Genes: Proteus_mirabilis_CYPM1__.RAST.CDS.1780

36. Phosphatidylserine syntase (n-C12:0), EC 2.7.8.8
   CDP-1,2-didodecanoylglycerol + L-serine → CMP + H+ + phosphatidylserine (didodecanoyl, n-C12:0)  (cytoplasm)
   Genes: Proteus_mirabilis_CYPM1__.RAST.CDS.962

37. Phosphatidylserine decarboxylase (n-C12:0), EC 4.1.1.65
   H+ + phosphatidylserine (didodecanoyl, n-C12:0) → CO2 + phosphatidylethanolamine (didodecanoyl, n-C12:0)  (cytoplasm)
   Genes: Proteus_mirabilis_CYPM1__.RAST.CDS.232

38. Lysophospholipase L1 (2-acylglycerophosphotidate, n-C12:0), EC 3.1.1.5
   1-acyl-sn-glycerol 3-phosphate(2-) + H2O → laurate + Glycerol 3-phosphate + H+  (cytoplasm)
   Genes: Proteus_mirabilis_CYPM1__.RAST.CDS.223

39. glycerol-3-phosphate acyltransferase (C14:0), EC 2.3.1.15
   Glycerol 3-phosphate + Myristoyl-ACP (n-C14:0ACP) → 1-tetradecanoyl-sn-glycerol 3-phosphate + acyl carrier protein  (cytoplasm)
   Genes: Proteus_mirabilis_CYPM1__.RAST.CDS.3129 or (Proteus_mirabilis_CYPM1__.RAST.CDS.1384 and Proteus_mirabilis_CYPM1__.RAST.CDS.2869)

40. 1-tetradecanoyl-sn-glycerol 3-phosphate O-acyltransferase (n-C14:0), EC 2.3.1.51
   1-tetradecanoyl-sn-glycerol 3-phosphate + Myristoyl-ACP (n-C14:0ACP) → acyl carrier protein + 1,2-ditetradecanoyl-sn-glycerol 3-phosphate  (cytoplasm)
   Genes: Proteus_mirabilis_CYPM1__.RAST.CDS.2848 or Proteus_mirabilis_CYPM1__.RAST.CDS.2692

41. Lysophospholipase L1 (2-acylglycerophosphotidate, n-C14:0), EC 3.1.1.5
   1-tetradecanoyl-sn-glycerol 3-phosphate + H2O → Glycerol 3-phosphate + H+ + tetradecanoate (n-C14:0)  (cytoplasm)
   Genes: Proteus_mirabilis_CYPM1__.RAST.CDS.223

42. glycerol-3-phosphate acyltransferase (C14:1), EC 2.3.1.15
   Glycerol 3-phosphate + cis-tetradec-7-enoyl-[acyl-carrier protein] (n-C14:1) → 1-tetradec-7-enoyl-sn-glycerol 3-phosphate + acyl carrier protein  (cytoplasm)
   Genes: Proteus_mirabilis_CYPM1__.RAST.CDS.3129 or (Proteus_mirabilis_CYPM1__.RAST.CDS.2869 and Proteus_mirabilis_CYPM1__.RAST.CDS.1384)

43. 1-tetradec-7-enoyl-sn-glycerol 3-phosphate O-acyltransferase (n-C14:1), EC 2.3.1.51
   1-tetradec-7-enoyl-sn-glycerol 3-phosphate + cis-tetradec-7-enoyl-[acyl-carrier protein] (n-C14:1) → acyl carrier protein + 1,2-ditetradec-7-enoyl-sn-glycerol 3-phosphate  (cytoplasm)
   Genes: Proteus_mirabilis_CYPM1__.RAST.CDS.2848 or Proteus_mirabilis_CYPM1__.RAST.CDS.2692

44. CDP-diacylglycerol synthetase (n-C14:1), EC 2.7.7.41
   CTP + H+ + 1,2-ditetradec-7-enoyl-sn-glycerol 3-phosphate → CDP-1,2-ditetradec-7-enoylglycerol + Diphosphate  (cytoplasm)
   Genes: Proteus_mirabilis_CYPM1__.RAST.CDS.2780 or Proteus_mirabilis_CYPM1__.RAST.CDS.2693

45. Phosphatidylglycerol synthase (n-C14:1), EC 2.7.8.5
   CDP-1,2-ditetradec-7-enoylglycerol + Glycerol 3-phosphate → CMP + H+ + Phosphatidylglycerophosphate (ditetradec-7-enoyl, n-C14:1)  (cytoplasm)
   Genes: Proteus_mirabilis_CYPM1__.RAST.CDS.2691 or Proteus_mirabilis_CYPM1__.RAST.CDS.1984

46. phosphatidylglycerol phosphate phosphatase (n-C14:1), EC 3.1.3.27
   H2O + Phosphatidylglycerophosphate (ditetradec-7-enoyl, n-C14:1) → Phosphatidylglycerol (ditetradec-7-enoyl, n-C14:1) + phosphate  (cytoplasm)
   Genes: Proteus_mirabilis_CYPM1__.RAST.CDS.1780

47. Phosphatidylserine syntase (n-C14:1), EC 2.7.8.8
   CDP-1,2-ditetradec-7-enoylglycerol + L-serine → CMP + H+ + phosphatidylserine (ditetradec-7-enoyl, n-C14:1)  (cytoplasm)
   Genes: Proteus_mirabilis_CYPM1__.RAST.CDS.962

48. Phosphatidylserine decarboxylase (n-C14:1), EC 4.1.1.65
   H+ + phosphatidylserine (ditetradec-7-enoyl, n-C14:1) → CO2 + phosphatidylethanolamine (ditetradec-7-enoyl, n-C14:1)  (cytoplasm)
   Genes: Proteus_mirabilis_CYPM1__.RAST.CDS.232

49. Lysophospholipase L1 (2-acylglycerophosphotidate, n-C14:1), EC 3.1.1.5
   1-tetradec-7-enoyl-sn-glycerol 3-phosphate + H2O → Glycerol 3-phosphate + H+ + tetradecenoate (n-C14:1)  (cytoplasm)
   Genes: Proteus_mirabilis_CYPM1__.RAST.CDS.223

50. glycerol-3-phosphate acyltransferase (C16:0), EC 2.3.1.15
   Glycerol 3-phosphate + Palmitoyl-ACP (n-C16:0ACP) → 1-hexadecanoyl-sn-glycerol 3-phosphate + acyl carrier protein  (cytoplasm)
   Genes: Proteus_mirabilis_CYPM1__.RAST.CDS.3129 or (Proteus_mirabilis_CYPM1__.RAST.CDS.2869 and Proteus_mirabilis_CYPM1__.RAST.CDS.1384)

51. palmitoyl-1-acylglycerol-3-phosphate O-acyltransferase, EC 2.3.1.51
   1-hexadecanoyl-sn-glycerol 3-phosphate + Palmitoyl-CoA (n-C16:0CoA) → CoA + 1,2-dihexadecanoyl-sn-glycerol 3-phosphate  (cytoplasm)
   Genes: Proteus_mirabilis_CYPM1__.RAST.CDS.2692 or Proteus_mirabilis_CYPM1__.RAST.CDS.2848

52. CDP-diacylglycerol synthetase (n-C16:0), EC 2.7.7.41
   CTP + H+ + 1,2-dihexadecanoyl-sn-glycerol 3-phosphate → CDP-1,2-dihexadecanoylglycerol + Diphosphate  (cytoplasm)
   Genes: Proteus_mirabilis_CYPM1__.RAST.CDS.2693 or Proteus_mirabilis_CYPM1__.RAST.CDS.2780

53. Phosphatidylglycerol synthase (n-C16:0), EC 2.7.8.5
   CDP-1,2-dihexadecanoylglycerol + Glycerol 3-phosphate → CMP + H+ + Phosphatidylglycerophosphate (dihexadecanoyl, n-C16:0)  (cytoplasm)
   Genes: Proteus_mirabilis_CYPM1__.RAST.CDS.2691 or Proteus_mirabilis_CYPM1__.RAST.CDS.1984

54. phosphatidylglycerol phosphate phosphatase (n-C16:0), EC 3.1.3.27
   H2O + Phosphatidylglycerophosphate (dihexadecanoyl, n-C16:0) → Phosphatidylglycerol (dihexadecanoyl, n-C16:0) + phosphate  (cytoplasm)
   Genes: Proteus_mirabilis_CYPM1__.RAST.CDS.1780

55. Phosphatidylserine syntase (n-C16:0), EC 2.7.8.8
   CDP-1,2-dihexadecanoylglycerol + L-serine → CMP + H+ + phosphatidylserine (dihexadecanoyl, n-C16:0)  (cytoplasm)
   Genes: Proteus_mirabilis_CYPM1__.RAST.CDS.962

56. Phosphatidylserine decarboxylase (n-C16:0), EC 4.1.1.65
   H+ + phosphatidylserine (dihexadecanoyl, n-C16:0) → CO2 + phosphatidylethanolamine (dihexadecanoyl, n-C16:0)  (cytoplasm)
   Genes: Proteus_mirabilis_CYPM1__.RAST.CDS.232

57. 1-hexadecanoyl-sn-glycerol 3-phosphate O-acyltransferase (n-C16:0), EC 2.3.1.51
   1-hexadecanoyl-sn-glycerol 3-phosphate + Palmitoyl-ACP (n-C16:0ACP) → acyl carrier protein + 1,2-dihexadecanoyl-sn-glycerol 3-phosphate  (cytoplasm)
   Genes: Proteus_mirabilis_CYPM1__.RAST.CDS.2692 or Proteus_mirabilis_CYPM1__.RAST.CDS.2848

58. Lysophospholipase L1 (2-acylglycerophosphotidate, n-C16:0), EC 3.1.1.5
   1-hexadecanoyl-sn-glycerol 3-phosphate + H2O → Glycerol 3-phosphate + H+ + Hexadecanoate (n-C16:0)  (cytoplasm)
   Genes: Proteus_mirabilis_CYPM1__.RAST.CDS.223

59. glycerol-3-phosphate acyltransferase (C16:1), EC 2.3.1.15
   Glycerol 3-phosphate + cis-hexadec-9-enoyl-[acyl-carrier protein] (n-C16:1) → 1-hexadec-9-enoyl-sn-glycerol 3-phosphate + acyl carrier protein  (cytoplasm)
   Genes: Proteus_mirabilis_CYPM1__.RAST.CDS.3129 or (Proteus_mirabilis_CYPM1__.RAST.CDS.2869 and Proteus_mirabilis_CYPM1__.RAST.CDS.1384)

60. 1-hexadec-7-enoyl-sn-glycerol 3-phosphate O-acyltransferase (n-C16:1), EC 2.3.1.51
   1-hexadec-9-enoyl-sn-glycerol 3-phosphate + cis-hexadec-9-enoyl-[acyl-carrier protein] (n-C16:1) → acyl carrier protein + 1,2-dihexadec-9-enoyl-sn-glycerol 3-phosphate  (cytoplasm)
   Genes: Proteus_mirabilis_CYPM1__.RAST.CDS.2692 or Proteus_mirabilis_CYPM1__.RAST.CDS.2848

61. CDP-diacylglycerol synthetase (n-C16:1), EC 2.7.7.41
   CTP + H+ + 1,2-dihexadec-9-enoyl-sn-glycerol 3-phosphate → CDP-1,2-dihexadec-9-enoylglycerol + Diphosphate  (cytoplasm)
   Genes: Proteus_mirabilis_CYPM1__.RAST.CDS.2693 or Proteus_mirabilis_CYPM1__.RAST.CDS.2780

62. Phosphatidylglycerol synthase (n-C16:1), EC 2.7.8.5
   CDP-1,2-dihexadec-9-enoylglycerol + Glycerol 3-phosphate → CMP + H+ + Phosphatidylglycerophosphate (dihexadec-9-enoyl, n-C16:1)  (cytoplasm)
   Genes: Proteus_mirabilis_CYPM1__.RAST.CDS.2691 or Proteus_mirabilis_CYPM1__.RAST.CDS.1984

63. phosphatidylglycerol phosphate phosphatase (n-C16:1), EC 3.1.3.27
   H2O + Phosphatidylglycerophosphate (dihexadec-9-enoyl, n-C16:1) → Phosphatidylglycerol (dihexadec-9-enoyl, n-C16:1) + phosphate  (cytoplasm)
   Genes: Proteus_mirabilis_CYPM1__.RAST.CDS.1780

64. Phosphatidylserine syntase (n-C16:1), EC 2.7.8.8
   CDP-1,2-dihexadec-9-enoylglycerol + L-serine → CMP + H+ + phosphatidylserine (dihexadec-9-enoyl, n-C16:1)  (cytoplasm)
   Genes: Proteus_mirabilis_CYPM1__.RAST.CDS.962

65. Phosphatidylserine decarboxylase (n-C16:1), EC 4.1.1.65
   H+ + phosphatidylserine (dihexadec-9-enoyl, n-C16:1) → CO2 + phosphatidylethanolamine (dihexadec-9enoyl, n-C16:1)  (cytoplasm)
   Genes: Proteus_mirabilis_CYPM1__.RAST.CDS.232

66. Lysophospholipase L1 (2-acylglycerophosphotidate, n-C16:1), EC 3.1.1.5
   1-hexadec-9-enoyl-sn-glycerol 3-phosphate + H2O → Glycerol 3-phosphate + H+ + Hexadecenoate (n-C16:1)  (cytoplasm)
   Genes: Proteus_mirabilis_CYPM1__.RAST.CDS.223

67. glycerol-3-phosphate acyltransferase (C18:0), EC 2.3.1.15
   Glycerol 3-phosphate + Octadecanoyl-ACP (n-C18:0ACP) → 1-octadecanoyl-sn-glycerol 3-phosphate + acyl carrier protein  (cytoplasm)
   Genes: Proteus_mirabilis_CYPM1__.RAST.CDS.3129 or (Proteus_mirabilis_CYPM1__.RAST.CDS.1384 and Proteus_mirabilis_CYPM1__.RAST.CDS.2869)

68. stearoyl-1-acylglycerol-3-phosphate O-acyltransferase, EC 2.3.1.51
   1-octadecanoyl-sn-glycerol 3-phosphate + Stearoyl-CoA (n-C18:0CoA) → CoA + 1,2-dioctadecanoyl-sn-glycerol 3-phosphate  (cytoplasm)
   Genes: Proteus_mirabilis_CYPM1__.RAST.CDS.2692 or Proteus_mirabilis_CYPM1__.RAST.CDS.2848

69. CDP-diacylglycerol synthetase (n-C18:0), EC 2.7.7.41
   CTP + H+ + 1,2-dioctadecanoyl-sn-glycerol 3-phosphate → CDP-1,2-dioctadecanoylglycerol + Diphosphate  (cytoplasm)
   Genes: Proteus_mirabilis_CYPM1__.RAST.CDS.2693 or Proteus_mirabilis_CYPM1__.RAST.CDS.2780

70. Phosphatidylglycerol synthase (n-C18:0), EC 2.7.8.5
   CDP-1,2-dioctadecanoylglycerol + Glycerol 3-phosphate → CMP + H+ + Phosphatidylglycerophosphate (dioctadecanoyl, n-C18:0)  (cytoplasm)
   Genes: Proteus_mirabilis_CYPM1__.RAST.CDS.2691 or Proteus_mirabilis_CYPM1__.RAST.CDS.1984

71. phosphatidylglycerol phosphate phosphatase (n-C18:0), EC 3.1.3.27
   H2O + Phosphatidylglycerophosphate (dioctadecanoyl, n-C18:0) → Phosphatidylglycerol (dioctadecanoyl, n-C18:0) + phosphate  (cytoplasm)
   Genes: Proteus_mirabilis_CYPM1__.RAST.CDS.1780

72. Phosphatidylserine syntase (n-C18:0), EC 2.7.8.8
   CDP-1,2-dioctadecanoylglycerol + L-serine → CMP + H+ + phosphatidylserine (dioctadecanoyl, n-C18:0)  (cytoplasm)
   Genes: Proteus_mirabilis_CYPM1__.RAST.CDS.962

73. Phosphatidylserine decarboxylase (n-C18:0), EC 4.1.1.65
   H+ + phosphatidylserine (dioctadecanoyl, n-C18:0) → CO2 + phosphatidylethanolamine (dioctadecanoyl, n-C18:0)  (cytoplasm)
   Genes: Proteus_mirabilis_CYPM1__.RAST.CDS.232

74. 1-octadecanoyl-sn-glycerol 3-phosphate O-acyltransferase (n-C18:0), EC 2.3.1.51
   1-octadecanoyl-sn-glycerol 3-phosphate + Octadecanoyl-ACP (n-C18:0ACP) → acyl carrier protein + 1,2-dioctadecanoyl-sn-glycerol 3-phosphate  (cytoplasm)
   Genes: Proteus_mirabilis_CYPM1__.RAST.CDS.2692 or Proteus_mirabilis_CYPM1__.RAST.CDS.2848

75. Lysophospholipase L1 (2-acylglycerophosphotidate, n-C18:0), EC 3.1.1.5
   1-octadecanoyl-sn-glycerol 3-phosphate + H2O → Glycerol 3-phosphate + H+ + octadecanoate (n-C18:0)  (cytoplasm)
   Genes: Proteus_mirabilis_CYPM1__.RAST.CDS.223

76. glycerol-3-phosphate acyltransferase (C18:1), EC 2.3.1.15
   Glycerol 3-phosphate + cis-octadec-11-enoyl-[acyl-carrier protein] (n-C18:1) → 1-octadec-11-enoyl-sn-glycerol 3-phosphate + acyl carrier protein  (cytoplasm)
   Genes: Proteus_mirabilis_CYPM1__.RAST.CDS.3129 or (Proteus_mirabilis_CYPM1__.RAST.CDS.1384 and Proteus_mirabilis_CYPM1__.RAST.CDS.2869)

77. 1-octadec-7-enoyl-sn-glycerol 3-phosphate O-acyltransferase (n-C18:1), EC 2.3.1.51
   1-octadec-11-enoyl-sn-glycerol 3-phosphate + cis-octadec-11-enoyl-[acyl-carrier protein] (n-C18:1) → acyl carrier protein + 1,2-dioctadec-11-enoyl-sn-glycerol 3-phosphate  (cytoplasm)
   Genes: Proteus_mirabilis_CYPM1__.RAST.CDS.2848 or Proteus_mirabilis_CYPM1__.RAST.CDS.2692

78. CDP-diacylglycerol synthetase (n-C18:1), EC 2.7.7.41
   CTP + H+ + 1,2-dioctadec-11-enoyl-sn-glycerol 3-phosphate → CDP-1,2-dioctadec-11-enoylglycerol + Diphosphate  (cytoplasm)
   Genes: Proteus_mirabilis_CYPM1__.RAST.CDS.2693 or Proteus_mirabilis_CYPM1__.RAST.CDS.2780

79. Phosphatidylglycerol synthase (n-C18:1), EC 2.7.8.5
   CDP-1,2-dioctadec-11-enoylglycerol + Glycerol 3-phosphate → CMP + H+ + Phosphatidylglycerophosphate (dioctadec-11-enoyl, n-C18:1)  (cytoplasm)
   Genes: Proteus_mirabilis_CYPM1__.RAST.CDS.2691 or Proteus_mirabilis_CYPM1__.RAST.CDS.1984

80. phosphatidylglycerol phosphate phosphatase (n-C18:1), EC 3.1.3.27
   H2O + Phosphatidylglycerophosphate (dioctadec-11-enoyl, n-C18:1) → Phosphatidylglycerol (dioctadec-11-enoyl, n-C18:1) + phosphate  (cytoplasm)
   Genes: Proteus_mirabilis_CYPM1__.RAST.CDS.1780

81. Phosphatidylserine syntase (n-C18:1), EC 2.7.8.8
   CDP-1,2-dioctadec-11-enoylglycerol + L-serine → CMP + H+ + phosphatidylserine (dioctadec-11-enoyl, n-C18:1)  (cytoplasm)
   Genes: Proteus_mirabilis_CYPM1__.RAST.CDS.962

82. Phosphatidylserine decarboxylase (n-C18:1), EC 4.1.1.65
   H+ + phosphatidylserine (dioctadec-11-enoyl, n-C18:1) → CO2 + phosphatidylethanolamine (dioctadec-11-enoyl, n-C18:1)  (cytoplasm)
   Genes: Proteus_mirabilis_CYPM1__.RAST.CDS.232

83. Lysophospholipase L1 (2-acylglycerophosphotidate, n-C18:1), EC 3.1.1.5
   1-octadec-11-enoyl-sn-glycerol 3-phosphate + H2O → Glycerol 3-phosphate + H+ + octadecenoate (n-C18:1)  (cytoplasm)
   Genes: Proteus_mirabilis_CYPM1__.RAST.CDS.223

84. anteisopentadecanoyl-glycerol-3-phosphate O-acyltransferase, EC 2.3.1.15
   fa4coa,Anteiso-C15:0 CoA Anteisopentadecanoyl-CoA + Glycerol 3-phosphate + H+ → 1-anteisopentadecanoyl-sn-glycerol 3-phosphate (12-methyl-tetradecanoyl, anteiso-C15) + CoA  (cytoplasm)
   Genes: Proteus_mirabilis_CYPM1__.RAST.CDS.3129 or (Proteus_mirabilis_CYPM1__.RAST.CDS.1384 and Proteus_mirabilis_CYPM1__.RAST.CDS.2869)

85. anteisopentadecanoyl-1-acylglycerol-3-phosphate O-acyltransferase, EC 2.3.1.51
   1-anteisopentadecanoyl-sn-glycerol 3-phosphate (12-methyl-tetradecanoyl, anteiso-C15) + fa4coa,Anteiso-C15:0 CoA Anteisopentadecanoyl-CoA → CoA + H+ + 1,2-dianteisopentadecanoyl-sn-glycerol 3-phosphate (12-methyl-tetradecanoyl, anteiso-C15)  (cytoplasm)
   Genes: Proteus_mirabilis_CYPM1__.RAST.CDS.2848 or Proteus_mirabilis_CYPM1__.RAST.CDS.2692

86. anteisopentadecanoyl-phosphatidate cytidylyltransferase, EC 2.7.7.41
   CTP + H+ + 1,2-dianteisopentadecanoyl-sn-glycerol 3-phosphate (12-methyl-tetradecanoyl, anteiso-C15) → CDP-1,2-dianteisopentadecanoylglycerol (12-methyl-tetradecanoyl, anteiso-C15) + Diphosphate  (cytoplasm)
   Genes: Proteus_mirabilis_CYPM1__.RAST.CDS.2693 or Proteus_mirabilis_CYPM1__.RAST.CDS.2780

87. anteisopentadecanoyl-CDPdiacylglycerolsn-glycerol-3-phosphate 3-phosphatidyltransferase, EC 2.7.8.5
   CDP-1,2-dianteisopentadecanoylglycerol (12-methyl-tetradecanoyl, anteiso-C15) + Glycerol 3-phosphate → CMP + H+ + Phosphatidylglycerophosphate (12-methyl-tetradecanoyl, anteiso-C15)  (cytoplasm)
   Genes: Proteus_mirabilis_CYPM1__.RAST.CDS.1984 or Proteus_mirabilis_CYPM1__.RAST.CDS.2691

88. anteisopentadecanoyl-Phosphatidylglycerophosphate phosphohydrolase, EC 3.1.3.27
   H2O + Phosphatidylglycerophosphate (12-methyl-tetradecanoyl, anteiso-C15) → Phosphatidylglycerol (12-methyl-tetradecanoyl, anteiso-C15) + phosphate  (cytoplasm)
   Genes: Proteus_mirabilis_CYPM1__.RAST.CDS.1780

89. anteisopentadecanoyl-CDPdiacylglycerol-serine O-phosphatidyltransferase, EC 2.7.8.8
   CDP-1,2-dianteisopentadecanoylglycerol (12-methyl-tetradecanoyl, anteiso-C15) + L-serine → CMP + H+ + Phosphatidylserine (12-methyl-tetradecanoyl, anteiso-C15)  (cytoplasm)
   Genes: Proteus_mirabilis_CYPM1__.RAST.CDS.962

90. anteisopentadecanoyl-phosphatidylserine decarboxylase, EC 4.1.1.65
   H+ + Phosphatidylserine (12-methyl-tetradecanoyl, anteiso-C15) → CO2 + Phosphatidylethanolamine (12-methyl-tetradecanoyl, anteiso-C15)  (cytoplasm)
   Genes: Proteus_mirabilis_CYPM1__.RAST.CDS.232

91. anteisoheptadecanoyl-glycerol-3-phosphate O-acyltransferase, EC 2.3.1.15
   fa12coa,Anteiso-C17:0 CoA Anteisoheptadecanoyl-CoA + Glycerol 3-phosphate → 1-anteisoheptadecanoyl-sn-glycerol 3-phosphate (14-methyl-hexadecanoyl, anteiso-C17) + CoA  (cytoplasm)
   Genes: Proteus_mirabilis_CYPM1__.RAST.CDS.3129 or (Proteus_mirabilis_CYPM1__.RAST.CDS.2869 and Proteus_mirabilis_CYPM1__.RAST.CDS.1384)

92. anteisoheptadecanoyl-1-acylglycerol-3-phosphate O-acyltransferase, EC 2.3.1.51
   1-anteisoheptadecanoyl-sn-glycerol 3-phosphate (14-methyl-hexadecanoyl, anteiso-C17) + fa12coa,Anteiso-C17:0 CoA Anteisoheptadecanoyl-CoA → CoA + 1,2-dianteisoheptadecanoyl-sn-glycerol 3-phosphate (14-methyl-hexadecanoyl, anteiso-C17)  (cytoplasm)
   Genes: Proteus_mirabilis_CYPM1__.RAST.CDS.2692 or Proteus_mirabilis_CYPM1__.RAST.CDS.2848

93. anteisoheptadecanoyl-phosphatidate cytidylyltransferase, EC 2.7.7.41
   CTP + H+ + 1,2-dianteisoheptadecanoyl-sn-glycerol 3-phosphate (14-methyl-hexadecanoyl, anteiso-C17) → CDP-1,2-dianteisoheptadecanoylglycerol (14-methyl-hexadecanoyl, anteiso-C17) + Diphosphate  (cytoplasm)
   Genes: Proteus_mirabilis_CYPM1__.RAST.CDS.2693 or Proteus_mirabilis_CYPM1__.RAST.CDS.2780

Subsystem: Glycerophospholipid metabolism